Organism: Pseudohaliea rubra DSM 19751. Proteins placed by automatic annotation (unreviewed entries).

Other members. Genes: lspA (HRUBRA_01674, A0A095VQK1)

Pathway: lipoprotein biosynthesis (signal peptide cleavage) (protein modification) in Pseudohaliea rubra DSM 19751.
